Organism: Bacillus licheniformis DSM 13 ATCC 14580, genome GCF_000008425.1 (Bacilli); 2 of 11 orthologous groups of one pathway present.

- EccE, Type VII secretion system protein EccE (COG6050): BLI_RS04470 (WP_003179962.1, 115 aa)
- EssA, Type VII secretion system protein EssA/YueC (COG6051): BLI_RS16640 (WP_003184890.1, 150 aa)
Not found in this genome: EccA (COG1223), EccB (COG6049), EccC (COG6062), EspE (COG6052), EspF (COG6053), EspG (COG6054), EspH (COG6055), EspJ (COG6056), EspK (COG6057)

Pathway or system: Type VII secretion system.
